A KEGG organism pathway
Organism: Bucephala clangula (common goldeneye) (Eukaryotes > Animals > Birds > Anseriformes)
Derived from the reference map by orthology, which does not show that the pathway is active here.
Only part of this genome's gene assignments is listed here.

Reactions
  L-Asparagine => L-Asparaginyl-tRNA(Asn). ATP + L-Asparagine + tRNA(Asn) <=> AMP + Diphosphate + L-Asparaginyl-tRNA(Asn) (R03648, EC 6.1.1.22). Catalysed by asparaginyl-tRNA synthetase: NARS2 (308441772), NARS1 (308455257).
  L-Asparaginyl-tRNA(Asn) => L-Aspartyl-tRNA(Asn). L-Asparaginyl-tRNA(Asn) + L-Glutamate + Orthophosphate + ADP <=> L-Aspartyl-tRNA(Asn) + L-Glutamine + ATP + H2O (R04212, EC 6.3.5.6). Catalysed by aspartyl-tRNA(Asn)/glutamyl-tRNA(Gln) amidotransferase subunit B: GATB (308442799).
  L-Glutamine => Glutaminyl-tRNA. ATP + L-Glutamine + tRNA(Gln) <=> AMP + Diphosphate + Glutaminyl-tRNA (R03652, EC 6.1.1.18). Catalysed by glutaminyl-tRNA synthetase: QARS1 (308447532).
  Glutaminyl-tRNA => L-Glutamyl-tRNA(Gln). Glutaminyl-tRNA + L-Glutamate + Orthophosphate + ADP <=> L-Glutamyl-tRNA(Gln) + L-Glutamine + ATP + H2O (R03905, EC 6.3.5.7). Catalysed by aspartyl-tRNA(Asn)/glutamyl-tRNA(Gln) amidotransferase subunit B: GATB.
  Glycine => Glycyl-tRNA(Gly). ATP + Glycine + tRNA(Gly) <=> AMP + Diphosphate + Glycyl-tRNA(Gly) (R03654, EC 6.1.1.14). Catalysed by glycyl-tRNA synthetase: GARS1 (308443779).
  L-Lysine => L-Lysyl-tRNA. ATP + L-Lysine + tRNA(Lys) <=> AMP + Diphosphate + L-Lysyl-tRNA (R03658, EC 6.1.1.6). Catalysed by lysyl-tRNA synthetase, class II: KARS1 (308448593).
  L-Proline => L-Prolyl-tRNA(Pro). ATP + L-Proline + tRNA(Pro) <=> AMP + Diphosphate + L-Prolyl-tRNA(Pro) (R03661, EC 6.1.1.15). Catalysed by prolyl-tRNA synthetase: PARS2 (308446469); bifunctional glutamyl/prolyl-tRNA synthetase: EPRS1 (308457244).
  L-Serine => L-Seryl-tRNA(Ser). ATP + L-Serine + tRNA(Ser) <=> AMP + Diphosphate + L-Seryl-tRNA(Ser) (R03662, EC 6.1.1.11). Catalysed by seryl-tRNA synthetase: SARS1 (308452556), SARS2 (308456263).
  L-Tryptophan => L-Tryptophanyl-tRNA(Trp). ATP + L-Tryptophan + tRNA(Trp) <=> AMP + Diphosphate + L-Tryptophanyl-tRNA(Trp) (R03664, EC 6.1.1.2). Catalysed by tryptophanyl-tRNA synthetase: WARS2 (308442798), WARS1 (308444837).
  L-Glutamate => L-Glutamyl-tRNA(Glu). tRNA(Glu) + L-Glutamate + ATP <=> L-Glutamyl-tRNA(Glu) + Diphosphate + AMP (R05578, EC 6.1.1.17). Catalysed by glutamyl-tRNA synthetase: EARS2 (308449687); bifunctional glutamyl/prolyl-tRNA synthetase: EPRS1.
  L-Serine => L-Seryl-tRNA(Sec). ATP + L-Serine + tRNA(Sec) <=> AMP + Diphosphate + L-Seryl-tRNA(Sec) (R08218, EC 6.1.1.11). Catalysed by seryl-tRNA synthetase: SARS1, SARS2.
  O-Phosphoseryl-tRNA(Sec) => L-Selenocysteinyl-tRNA(Sec). O-Phosphoseryl-tRNA(Sec) + Selenophosphoric acid + H2O <=> L-Selenocysteinyl-tRNA(Sec) + 2 Orthophosphate (R08224, EC 2.9.1.2). Catalysed by O-phospho-L-seryl-tRNASec:L-selenocysteinyl-tRNA synthase: SEPSECS (308443268).

Name of this pathway: Aminoacyl-tRNA biosynthesis - Bucephala clangula (common goldeneye)
KEGG pathway bcla00970
Class: Genetic Information Processing > Translation
